Selenocompound metabolism - Candidatus Blochmannia ocreatus (nom. nud.)
KEGG pathway bocr00450
Organism: Candidatus Blochmannia ocreatus (nom. nud.) (Prokaryotes > Bacteria > Enterobacteria > Blochmanniella)
Projected from a reference pathway through KEGG orthologs, so not all of it need apply to this organism.
Class: Metabolism > Metabolism of other amino acids

## Reactions
- L-Selenocysteine => L-Alanine + Hydrogen selenide. L-Selenocysteine + Reduced acceptor <=> Hydrogen selenide + L-Alanine + Acceptor (R03599, EC 4.4.1.16). Catalysed by cysteine desulfurase / selenocysteine lyase: M9405_01735.
- Selenate => Adenylyl selenate. ATP + Selenate <=> Diphosphate + Adenylyl selenate (R04929, EC 2.7.7.4). Catalysed by sulfate adenylyltransferase subunit 1: cysN (M9405_00725); sulfate adenylyltransferase subunit 2: cysD (M9405_00720).
- L-Selenocysteine => L-Selenocystathionine. O-Phosphorylhomoserine + L-Selenocysteine <=> L-Selenocystathionine + Orthophosphate (R04944, EC 2.5.1.48). Catalysed by cystathionine gamma-synthase: metB (M9405_02925).
- L-Selenocystathionine => Selenohomocysteine. L-Selenocystathionine + H2O <=> Selenohomocysteine + Ammonia + Pyruvate (R04941, EC 4.4.1.13). Catalysed by cysteine-S-conjugate beta-lyase: metC (M9405_00230).
- Selenohomocysteine => L-Selenomethionine. Selenohomocysteine + 5-Methyltetrahydropteroyltri-L-glutamate <=> L-Selenomethionine + Tetrahydropteroyltri-L-glutamate (R09365, EC 2.1.1.14). Catalysed by 5-methyltetrahydropteroyltriglutamate--homocysteine methyltransferase: metE (M9405_03085).
- L-Selenocysteine => L-Selenocystathionine. O-Succinyl-L-homoserine + L-Selenocysteine <=> L-Selenocystathionine + Succinate (R04946, EC 2.5.1.48). Catalysed by cystathionine gamma-synthase: metB.
- Selenite => Hydrogen selenide. Hydrogen selenide + 3 NADP+ + 3 H2O <=> Selenite + 3 NADPH + 5 H+ (R03596, EC 1.8.1.9). Catalysed by thioredoxin reductase (NADPH): trxB (M9405_01865).
- Methylselenic acid => Methaneselenol. 2 NADPH + 2 H+ + Methylselenic acid <=> 2 NADP+ + 2 H2O + Methaneselenol (R09372, EC 1.8.1.9). Catalysed by thioredoxin reductase (NADPH): trxB.
